Organism: Lactuca sativa
Source: LettuceCyc enzyme list, placed on PMN pathways by enzyme name (computationally predicted pathway/genome database)

Steps:
1. linoleate + dioxygen + a reduced two electron carrier => crepenynate + H2O + an oxidized electron carrier (EC 1.14.99.33)
   enzyme: linoleate 12-acetylenase, encoded by LSAT_1_V5_GN_3_133940, LSAT_1_V5_GN_3_133881, LSAT_1_V5_GN_3_133761, LSAT_1_V5_GN_9_76760, LSAT_1_V5_GN_8_11680, LSAT_1_V5_GN_9_76780, LSAT_1_V5_GN_8_74161, LSAT_1_V5_GN_9_75881, LSAT_1_V5_GN_9_76700, LSAT_1_V5_GN_0_40001, LSAT_1_V5_GN_9_76840, LSAT_1_V5_GN_9_75921, LSAT_1_V5_GN_9_76660, LSAT_1_V5_GN_8_74260, LSAT_1_V5_GN_2_124580

Genes (15): LSAT_1_V5_GN_3_133940, LSAT_1_V5_GN_3_133881, LSAT_1_V5_GN_3_133761, LSAT_1_V5_GN_9_76760, LSAT_1_V5_GN_8_11680, LSAT_1_V5_GN_9_76780, LSAT_1_V5_GN_8_74161, LSAT_1_V5_GN_9_75881, LSAT_1_V5_GN_9_76700, LSAT_1_V5_GN_0_40001, LSAT_1_V5_GN_9_76840, LSAT_1_V5_GN_9_75921, LSAT_1_V5_GN_9_76660, LSAT_1_V5_GN_8_74260, LSAT_1_V5_GN_2_124580

Pathway name: crepenynate biosynthesis

Identifier: PWY-6013
Synonyms: crepenynic acid biosynthesis
Pathway class: Fatty Acid Containing acetylenic bond Biosynthesis; Polyunsaturated Fatty Acid Biosynthesis
Expected taxonomic range: Fungi; Viridiplantae
Expected taxonomic range: Viridiplantae
References: PMID 9572738

Summary (from the reference record of this pathway):
Crepenynic acid is an unusual fatty acid containing a triple bond, acetylenic bond. It was found in high concentration (70%) in Crepis alpina seed oil. Crepenynic acid can be converted by alkali isomerization to 8,10,12-octadecatrienoic acid and C18 cyclohexadiene monocarboxylic acid, which are valuable in high quality coatings lubricants production.
